Betalain biosynthesis in Drosophila pseudoobscura pseudoobscura
Subsystem of Path2Models BMID000000141354, a genome-scale metabolic model of Drosophila pseudoobscura pseudoobscura. It holds 3 reactions and 3 genes.
The model assigns no subsystems; reactions are grouped by the KEGG pathway of their KEGG reaction, so a group may be only a fragment of its pathway. Arrows are two-way because the pipeline did not curate directions.

reaction | equation | compartment | EC | gene rule | PMID
MNXR55970_i: 1,2-Benzenediol:oxygen oxidoreductase | dioxygen + 2 L-tyrosine zwitterion ⇌ 2 L-dopa zwitterion | intracellular | 1.10.3.1, 1.14.18.1 | Dpse_GA19121 or Dpse_GA10085 | -
MNXR159_i: 3,4-Dihydroxy-L-phenylalanine carboxy-lyase | H(+) + L-dopa zwitterion ⇌ CO(2) + dopamine | intracellular | 4.1.1.25, 4.1.1.28 | Dpse_GA10503 | -
MNXR5622_i: L-Tyrosine,L-dopa:oxygen oxidoreductase | L-dopa zwitterion + dioxygen + L-tyrosine zwitterion ⇌ L-dopaquinone zwitterion + H2O + L-dopa zwitterion | intracellular | 1.10.3.1, 1.14.18.1 | Dpse_GA19121 | -

Genes: Dpse_GA10503, Dpse_GA19121, Dpse_GA10085